Organism: Pisum sativum
Source: MapMan bin assignment (PLAZA 5.0)

Genes assigned to this bin (1):
- Psat3g008440

MapMan bin: Protein translocation > nucleus > nucleocytoplasmic transport > cargo receptor activities > transport karyopherin (XPO5)
Identifier: 23.5.1.2.13
Parent bin: Protein translocation > nucleus > nucleocytoplasmic transport > cargo receptor activities
